# Protein homeostasis > ubiquitin-proteasome system > 26S proteasome > 20S core particle

Organism: Utricularia gibba
Source: MapMan bin assignment (PLAZA 5.0)

Protein homeostasis > ubiquitin-proteasome system > 26S proteasome > 20S core particle > alpha-type components (10):
- unitig_0.g593
- unitig_26.g8915
- unitig_32.g11150
- unitig_32.g11547
- unitig_37.g12874
- unitig_578.g16332
- unitig_578.g16749
- unitig_748.g7488
- unitig_748.g7753
- unitig_8.g4751

Protein homeostasis > ubiquitin-proteasome system > 26S proteasome > 20S core particle > beta-type components (12):
unitig_21.g20537, unitig_26.g10375, unitig_32.g10932, unitig_32.g11726, unitig_52.g17190, unitig_52.g17480, unitig_578.g16397, unitig_62.g23579, unitig_62.g23655, unitig_748.g8185, unitig_748.g8540, unitig_749.g13280

Identifier: 19.2.5.1
Parent bin: Protein homeostasis > ubiquitin-proteasome system > 26S proteasome
Child terms with annotated genes: Protein homeostasis > ubiquitin-proteasome system > 26S proteasome > 20S core particle > alpha-type components (10); Protein homeostasis > ubiquitin-proteasome system > 26S proteasome > 20S core particle > beta-type components (12)
